# RNA biosynthesis > RNA polymerase II-dependent transcription > transcription co-activation > MEDIATOR complex > head module > component MED30

Organism: Lotus japonicus
Source: MapMan bin assignment (MapMan store resource 543)

Genes assigned to this bin (1):
- lotjagi1g1v0337800

Identifier: 15.3.4.4.1.10
Parent bin: RNA biosynthesis > RNA polymerase II-dependent transcription > transcription co-activation > MEDIATOR complex > head module
